Organism: Triticum turgidum
Source: MapMan bin assignment (PLAZA 5.0)

Genes assigned to this bin (17):
TRITD5Bv1G187420, TRITD2Bv1G174990, TRITD7Bv1G083350, TRITD6Bv1G128460, TRITD4Av1G025840, TRITD6Av1G135730, TRITD5Av1G194490, TRITD5Av1G172350, TRITD4Bv1G024100, TRITD7Av1G109260, TRITD5Bv1G163190, TRITD2Av1G210860, TRITD4Bv1G024060, TRITD4Bv1G023790, TRITD4Av1G180820, TRITD4Bv1G143880, TRITD4Av1G181460

MapMan bin: Protein homeostasis > ubiquitin-proteasome system > ubiquitin-fold protein conjugation > ubiquitin conjugation (ubiquitylation) > ubiquitin-ligase E3 activities > RBR-type E3 ligase activities > E3 ubiquitin ligase (RBR-Ariadne)
Identifier: 19.2.2.1.4.4.1
Parent bin: Protein homeostasis > ubiquitin-proteasome system > ubiquitin-fold protein conjugation > ubiquitin conjugation (ubiquitylation) > ubiquitin-ligase E3 activities > RBR-type E3 ligase activities
